A KEGG organism pathway
Organism: Weissella jogaejeotgali (Prokaryotes > Bacteria > Bacilli > Weissella)
The steps and any description are KEGG's general ones. This genome's genes are matched to them by orthology.
Only part of this genome's gene assignments is listed here.

## Genes
FOL01_1701: DNA-directed RNA polymerase alpha subunit [K03040; EC 2.7.7.6]
FOL01_1757: DNA-directed RNA polymerase beta subunit [K03043; EC 2.7.7.6]
FOL01_1756: DNA-directed RNA polymerase beta subunit [K03046; EC 2.7.7.6]
FOL01_0305: DNA-directed RNA polymerase delta subunit [K03048]
FOL01_1466: DNA-directed RNA polymerase omega subunit [K03060; EC 2.7.7.6]

This pathway is RNA polymerase - Weissella jogaejeotgali.
KEGG pathway wjo03020
Class: Genetic Information Processing > Transcription
